Sulfur relay system - Pantoea allii
KEGG pathway palt04122
Organism: Pantoea allii (Prokaryotes > Bacteria > Enterobacteria > Pantoea)
Derived from the reference map by orthology, which does not show that the pathway is active here.
Only part of this genome's gene assignments is listed here.
Class: Genetic Information Processing > Folding, sorting and degradation

Ubiquitin and ubiquitin-like proteins (Ubls) are signalling messengers that control many cellular functions, such as cell proliferation, apoptosis, and DNA repair. It is suggested that Ub-protein modification evolved from prokaryotic sulfurtransfer systems. Molybdenum cofactor (Moco) and thiamin are sulfur-containing cofactors whose biosynthesis includes a key sulfur transfer step that uses unique sulfur carrier proteins, MoaD and ThiS. Ubiquitin, MoaD, and ThiS are all structurally related proteins whose C-termini are activated through adenylation by homologous E1-like enzymes. s2T biosynthesis may share similar chemistry with Moco and thiamin synthesis. In Saccharomyces cerevisiae, Urm1 and Uba4 function as part of a ubl protein conjugation system, though they have sequence homology to bacterial sulfur-transfer enzymes and the ability to function in sulfur transfer.

## Interactions and regulation (reference wiring, genes placed by orthology)
- tusB activates tusC.
- tusA activates tusD.
- tusD activates tusC.

## Genes
- thiI (ACRPH8_17055): tRNA uracil 4-sulfurtransferase [K03151; EC 2.8.1.4]
- thiS (ACRPH8_22735): sulfur carrier protein [K03154]
- moaE (ACRPH8_15640): molybdopterin synthase catalytic subunit [K03635; EC 2.8.1.12]
- moaC (ACRPH8_15650): cyclic pyranopterin monophosphate synthase [K03637; EC 4.6.1.17]
- moaB (ACRPH8_15655): molybdopterin adenylyltransferase [K03638; EC 2.7.7.75]
- moaA (ACRPH8_15660): GTP 3',8-cyclase [K03639; EC 4.1.99.22]
- tusA (ACRPH8_01580): tRNA 2-thiouridine synthesizing protein A [K04085; EC 2.8.1.-]
- tusD (ACRPH8_02090): tRNA 2-thiouridine synthesizing protein D [K07235; EC 2.8.1.-]
- tusC (ACRPH8_02095): tRNA 2-thiouridine synthesizing protein C [K07236]
- tusB (ACRPH8_02100): tRNA 2-thiouridine synthesizing protein B [K07237]
- moeB (ACRPH8_15305): molybdopterin-synthase adenylyltransferase [K21029; EC 2.7.7.80]
